Organism: Solanum tuberosum
Source: MapMan bin assignment (Mercator4 v7, UniTato)

Genes assigned to this bin (4):
Soltu.DM.04G030150, Soltu.DM.07G001380, Soltu.DM.08G023280, Soltu.DM.12G006880

MapMan bin: Cellular respiration > oxidative phosphorylation > cytochrome c oxidase complex > core components > component *(COX6b)
Identifier: 2.4.5.1.7
Parent bin: Cellular respiration > oxidative phosphorylation > cytochrome c oxidase complex > core components
